Pectin biosynthesis in Gossypium klotzschianum

Class: Glycan metabolism. Proteins placed by automatic annotation (unreviewed entries).

Other members. Genes: Goklo_022649 (A0A7J8TNA8), Goklo_023209 (A0A7J8TQ70), Goklo_023335 (A0A7J8TQB0), Goklo_025632 (A0A7J8TS64), Goklo_026091 (A0A7J8TTT5), Goklo_013537 (A0A7J8U4U7), Goklo_014206 (A0A7J8U6V9), Goklo_016113 (A0A7J8UD37), Goklo_018910 (A0A7J8UM70), Goklo_019472 (A0A7J8UNU5), Goklo_019777 (A0A7J8UPY1), Goklo_019865 (A0A7J8UQ05), Goklo_007978 (A0A7J8UYL1), Goklo_002340 (A0A7J8VSY5), Goklo_002390 (A0A7J8VTI5), Goklo_003002 (A0A7J8VUX8), Goklo_001314 (A0A7J8W0I7)
